Iron-sulfur cluster biosynthesis in Cupriavidus necator H16

Class: Cofactor biosynthesis. Proteins placed by automatic annotation (unreviewed entries).

Member: cysteine desulfurase (EC 2.8.1.7). Genes: iscS (H16_B0494, Q0K3Y3), iscS (H16_A1158, Q0KCH2)
  (sulfur carrier)-H + L-cysteine = (sulfur carrier)-SH + L-alanine [RHEA:43892]
